A KEGG organism pathway
Organism: Sulfuricurvum kujiense (Prokaryotes > Bacteria > Campylobacterota > Sulfuricurvum)
Genes are placed on KEGG's reference pathway by orthology. The organism may not use every step.
Only part of this genome's gene assignments is listed here.

[Reaction sequence 1 (genes listed for only part of it)]
Step 1: D-Galactose => alpha-D-Galactose. Reaction R10619.
Step 2: alpha-D-Galactose => alpha-D-Galactose 1-phosphate. Reaction R01092.
Step 3: alpha-D-Galactose 1-phosphate + UDP-glucose <=> UDP-alpha-D-galactose + D-Glucose 1-phosphate. UDP-glucose + alpha-D-Galactose 1-phosphate <=> D-Glucose 1-phosphate + UDP-alpha-D-galactose (R00955, EC 2.7.7.12). Catalysed by UDPglucose--hexose-1-phosphate uridylyltransferase: Sulku_1266.
Step 4: UDP-alpha-D-galactose <=> UDP-glucose. UDP-glucose <=> UDP-alpha-D-galactose (R00291, EC 5.1.3.2). Catalysed by UDP-glucose 4-epimerase: Sulku_2396, Sulku_2399.

[Further reactions]
* D-Tagatose 6-phosphate <=> D-Tagatose 1,6-bisphosphate. D-Tagatose 6-phosphate + ATP <=> D-Tagatose 1,6-bisphosphate + ADP (R03236, EC 2.7.1.11). Catalysed by 6-phosphofructokinase 1: Sulku_1881.
* D-Tagatose 6-phosphate <=> D-Tagatose 1,6-bisphosphate. CTP + D-Tagatose 6-phosphate <=> CDP + D-Tagatose 1,6-bisphosphate (R03237, EC 2.7.1.11). Catalysed by 6-phosphofructokinase 1: Sulku_1881.
* D-Tagatose 6-phosphate <=> D-Tagatose 1,6-bisphosphate. UTP + D-Tagatose 6-phosphate <=> UDP + D-Tagatose 1,6-bisphosphate (R03238, EC 2.7.1.11). Catalysed by 6-phosphofructokinase 1: Sulku_1881.
* D-Tagatose 6-phosphate <=> D-Tagatose 1,6-bisphosphate. ITP + D-Tagatose 6-phosphate <=> IDP + D-Tagatose 1,6-bisphosphate (R03239, EC 2.7.1.11). Catalysed by 6-phosphofructokinase 1: Sulku_1881.
* D-Glucose 1-phosphate <=> UDP-glucose. UTP + D-Glucose 1-phosphate <=> Diphosphate + UDP-glucose (R00289, EC 2.7.7.9). Catalysed by UTP--glucose-1-phosphate uridylyltransferase: Sulku_1849.
* D-Glucose 1-phosphate <=> alpha-D-Glucose 6-phosphate (R00959, EC 5.4.2.2). Catalysed by phosphomannomutase / phosphoglucomutase: Sulku_2078.

The pathway described above: Galactose metabolism - Sulfuricurvum kujiense
KEGG pathway sku00052
Class: Metabolism > Carbohydrate metabolism
